C5-Branched dibasic acid metabolism - Pantherophis guttatus (corn snake)
KEGG pathway pgut00660
Organism: Pantherophis guttatus (corn snake) (Eukaryotes > Animals > Reptiles > Squamata)
Derived from the reference map by orthology, which does not show that the pathway is active here.
Class: Metabolism > Carbohydrate metabolism

Reactions
  cis-Aconitate => Itaconate. cis-Aconitate <=> Itaconate + CO2 (R02243, EC 4.1.1.6). Catalysed by aconitate decarboxylase: ACOD1 (117665305).
  (3S)-Citramalyl-CoA <=> Pyruvate. (3S)-Citramalyl-CoA <=> Acetyl-CoA + Pyruvate (R00237, EC 4.1.3.25). Catalysed by (S)-citramalyl-CoA lyase: CLYBL (117665955).
